peptidoglycan recycling I in Hapterophycus canaliculatus
Subsystem of phaeogem Hapterophycus canaliculatus MALE, a genome-scale metabolic model of Hapterophycus canaliculatus. It holds 4 reactions and 15 genes.

1. Acetyl-CoA:D-glucosamine-1-phosphate N-acetyltransferase (2.3.1.157-RXN)
   acetyl-CoA + α-D-glucosamine 1-phosphate => N-acetyl-α-D-glucosamine 1-phosphate + CoA + H+  (cytosol)
   Genes: H_canaliculatus_M_contigs27094_1_1

2. UTP:N-acetyl-alpha-D-glucosamine-1-phosphate uridylyltransferase (NAG1P-URIDYLTRANS-RXN)
   UTP + N-acetyl-α-D-glucosamine 1-phosphate + H+ => UDP-N-acetyl-α-D-glucosamine + diphosphate  (cytosol)
   Genes: (H_canaliculatus_M_contigs10440_1_1) or (H_canaliculatus_M_contigs63457_1_1 and H_canaliculatus_M_contigs30611_1_1 and H_canaliculatus_M_contigs10849_1_1) or (H_canaliculatus_M_contigs27094_1_1) or (H_canaliculatus_M_contigs5104_1_1) or (H_canaliculatus_M_contigs30611_1_1) or (H_canaliculatus_M_contigs502_2_1) or (H_canaliculatus_M_contigs53455_1_1 and H_canaliculatus_M_contigs40677_1_1) or (H_canaliculatus_M_contigs39162_1_1 and H_canaliculatus_M_contigs53455_1_1 and H_canaliculatus_M_contigs12409_1_1 and H_canaliculatus_M_contigs40677_1_1) or (H_canaliculatus_M_contigs12409_1_1) or (H_canaliculatus_M_contigs10849_1_1) or (H_canaliculatus_M_contigs39162_1_1) or (H_canaliculatus_M_contigs30611_1_1 and H_canaliculatus_M_contigs10849_1_1) or (H_canaliculatus_M_contigs63457_1_1) or (H_canaliculatus_M_contigs53455_1_1) or (H_canaliculatus_M_contigs40677_1_1) or (H_canaliculatus_M_contigs17651_1_1)

3. Phosphoenolpyruvate:UDP-N-acetyl-D-glucosamine (UDPNACETYLGLUCOSAMENOLPYRTRANS-RXN)
   UDP-N-acetyl-α-D-glucosamine + phosphoenolpyruvate => UDP-N-acetyl-α-D-glucosamine-enolpyruvate + phosphate  (cytosol)
   Genes: H_canaliculatus_M_contigs42142_1_1 and H_canaliculatus_M_contigs26040_1_1

4. RXN0-5226
   N-acetyl-β-D-glucosamine-1,6-anhydro-N-acetyl-β-D-muramate + H2O => N-acetyl-β-D-glucosamine + 1,6-anhydro-N-acetyl-β-muramate  (cytosol)
   Genes: H_canaliculatus_M_contigs8344_1_1